Organism: Pygocentrus nattereri. Proteins placed by automatic annotation (unreviewed entries).

Member: carnitine O-palmitoyltransferase (EC 2.3.1.21). Genes: ENSPNAG00000010520.2 (A0A3B4BZQ4), ENSPNAG00000003026.2 (A0A3B4CB35), ENSPNAG00000017909.2 (A0A3B4CL90), ENSPNAG00000016057.2 (A0A3B4E377), CPT1B (A0A3B4EE91)
  (R)-carnitine + hexadecanoyl-CoA = O-hexadecanoyl-(R)-carnitine + CoA [RHEA:12661]
Member: enoyl-CoA hydratase (EC 4.2.1.17); long-chain-3-hydroxyacyl-CoA dehydrogenase (EC 1.1.1.211). Genes: ENSPNAG00000016106.2 (A0A3B4CI10)
  a (3S)-3-hydroxyacyl-CoA = a (2E)-enoyl-CoA + H2O [RHEA:16105]
  a 4-saturated-(3S)-3-hydroxyacyl-CoA = a (3E)-enoyl-CoA + H2O [RHEA:20724]
  (3S)-hydroxyhexadecanoyl-CoA + NAD(+) = 3-oxohexadecanoyl-CoA + NADH + H(+) [RHEA:31159]
  (3S)-hydroxydecanoyl-CoA + NAD(+) = 3-oxodecanoyl-CoA + NADH + H(+) [RHEA:31187]
  (3S)-hydroxyhexadecanoyl-CoA = (2E)-hexadecenoyl-CoA + H2O [RHEA:31163]
  (3S)-hydroxyoctanoyl-CoA + NAD(+) = 3-oxooctanoyl-CoA + NADH + H(+) [RHEA:31195]
  (3S)-3-hydroxydodecanoyl-CoA = (2E)-dodecenoyl-CoA + H2O [RHEA:31075]
  (3S)-3-hydroxydodecanoyl-CoA + NAD(+) = 3-oxododecanoyl-CoA + NADH + H(+) [RHEA:31179]
  (3S)-hydroxyoctanoyl-CoA = (2E)-octenoyl-CoA + H2O [RHEA:31199]
  (3S)-hydroxytetradecanoyl-CoA + NAD(+) = 3-oxotetradecanoyl-CoA + NADH + H(+) [RHEA:31167]
  1'-[1,2-di-(9Z,12Z-octadecadienoyl)-sn-glycero-3-phospho]-3'-[1-(9Z,12Z-octadecadienoyl)-sn-glycero-3-phospho]-glycerol + (9Z)-octadecenoyl-CoA = 1'-[1,2-di-(9Z,12Z-octadecadienoyl)-sn-glycero-3-phospho]-3'-[1-(9Z,12Z-octadecadienoyl)-2-(9Z-octadecenoyl)-sn-glycero-3-phospho]-glycerol + CoA [RHEA:43676]
  1'-[1,2-di-(9Z,12Z-octadecadienoyl)-sn-glycero-3-phospho]-3'-[1-(9Z,12Z-octadecadienoyl)-sn-glycero-3-phospho]-glycerol + (9Z,12Z)-octadecadienoyl-CoA = 1',3'-bis-[1,2-di-(9Z,12Z-octadecadienoyl)-sn-glycero-3-phospho]-glycerol + CoA [RHEA:43672]
  a long-chain (3S)-3-hydroxy fatty acyl-CoA + NAD(+) = a long-chain 3-oxo-fatty acyl-CoA + NADH + H(+) [RHEA:52656]
  1'-[1,2-di-(9Z,12Z-octadecadienoyl)-sn-glycero-3-phospho]-3'-[1-(9Z,12Z-octadecadienoyl)-sn-glycero-3-phospho]-glycerol + hexadecanoyl-CoA = 1'-[1,2-di-(9Z,12Z-octadecadienoyl)-sn-glycero-3-phospho]-3'-[1-(9Z,12Z-octadecadienoyl)-2-hexadecanoyl-sn-glycero-3-phospho]-glycerol + CoA [RHEA:43680]
Member: enoyl-CoA hydratase (EC 4.2.1.17); long-chain-3-hydroxyacyl-CoA dehydrogenase (EC 1.1.1.211). Genes: ENSPNAG00000004902.2 (A0A3B4DVQ5)
  a (3S)-3-hydroxyacyl-CoA = a (2E)-enoyl-CoA + H2O [RHEA:16105]
  a 4-saturated-(3S)-3-hydroxyacyl-CoA = a (3E)-enoyl-CoA + H2O [RHEA:20724]
  (3S)-hydroxyhexadecanoyl-CoA + NAD(+) = 3-oxohexadecanoyl-CoA + NADH + H(+) [RHEA:31159]
  (3S)-hydroxydecanoyl-CoA + NAD(+) = 3-oxodecanoyl-CoA + NADH + H(+) [RHEA:31187]
  (3S)-hydroxyhexadecanoyl-CoA = (2E)-hexadecenoyl-CoA + H2O [RHEA:31163]
  (3S)-hydroxyoctanoyl-CoA + NAD(+) = 3-oxooctanoyl-CoA + NADH + H(+) [RHEA:31195]
  (3S)-hydroxytetradecanoyl-CoA + NAD(+) = 3-oxotetradecanoyl-CoA + NADH + H(+) [RHEA:31167]
  (3S)-3-hydroxydodecanoyl-CoA + NAD(+) = 3-oxododecanoyl-CoA + NADH + H(+) [RHEA:31179]
  (3S)-hydroxyoctanoyl-CoA = (2E)-octenoyl-CoA + H2O [RHEA:31199]
  (3S)-3-hydroxydodecanoyl-CoA = (2E)-dodecenoyl-CoA + H2O [RHEA:31075]
  a long-chain (3S)-3-hydroxy fatty acyl-CoA + NAD(+) = a long-chain 3-oxo-fatty acyl-CoA + NADH + H(+) [RHEA:52656]
  1'-[1,2-di-(9Z,12Z-octadecadienoyl)-sn-glycero-3-phospho]-3'-[1-(9Z,12Z-octadecadienoyl)-sn-glycero-3-phospho]-glycerol + (9Z)-octadecenoyl-CoA = 1'-[1,2-di-(9Z,12Z-octadecadienoyl)-sn-glycero-3-phospho]-3'-[1-(9Z,12Z-octadecadienoyl)-2-(9Z-octadecenoyl)-sn-glycero-3-phospho]-glycerol + CoA [RHEA:43676]
  1'-[1,2-di-(9Z,12Z-octadecadienoyl)-sn-glycero-3-phospho]-3'-[1-(9Z,12Z-octadecadienoyl)-sn-glycero-3-phospho]-glycerol + (9Z,12Z)-octadecadienoyl-CoA = 1',3'-bis-[1,2-di-(9Z,12Z-octadecadienoyl)-sn-glycero-3-phospho]-glycerol + CoA [RHEA:43672]
  1'-[1,2-di-(9Z,12Z-octadecadienoyl)-sn-glycero-3-phospho]-3'-[1-(9Z,12Z-octadecadienoyl)-sn-glycero-3-phospho]-glycerol + hexadecanoyl-CoA = 1'-[1,2-di-(9Z,12Z-octadecadienoyl)-sn-glycero-3-phospho]-3'-[1-(9Z,12Z-octadecadienoyl)-2-hexadecanoyl-sn-glycero-3-phospho]-glycerol + CoA [RHEA:43680]
Member: enoyl-CoA hydratase (EC 4.2.1.17); long-chain-3-hydroxyacyl-CoA dehydrogenase (EC 1.1.1.211). Genes: ENSPNAG00000016106.2 (A0A3B4E3D3)
  a (3S)-3-hydroxyacyl-CoA = a (2E)-enoyl-CoA + H2O [RHEA:16105]
  a 4-saturated-(3S)-3-hydroxyacyl-CoA = a (3E)-enoyl-CoA + H2O [RHEA:20724]
  (3S)-hydroxyhexadecanoyl-CoA + NAD(+) = 3-oxohexadecanoyl-CoA + NADH + H(+) [RHEA:31159]
  (3S)-hydroxydecanoyl-CoA + NAD(+) = 3-oxodecanoyl-CoA + NADH + H(+) [RHEA:31187]
  (3S)-hydroxyhexadecanoyl-CoA = (2E)-hexadecenoyl-CoA + H2O [RHEA:31163]
  (3S)-hydroxyoctanoyl-CoA + NAD(+) = 3-oxooctanoyl-CoA + NADH + H(+) [RHEA:31195]
  (3S)-3-hydroxydodecanoyl-CoA + NAD(+) = 3-oxododecanoyl-CoA + NADH + H(+) [RHEA:31179]
  (3S)-hydroxytetradecanoyl-CoA + NAD(+) = 3-oxotetradecanoyl-CoA + NADH + H(+) [RHEA:31167]
  (3S)-3-hydroxydodecanoyl-CoA = (2E)-dodecenoyl-CoA + H2O [RHEA:31075]
  (3S)-hydroxyoctanoyl-CoA = (2E)-octenoyl-CoA + H2O [RHEA:31199]
  1'-[1,2-di-(9Z,12Z-octadecadienoyl)-sn-glycero-3-phospho]-3'-[1-(9Z,12Z-octadecadienoyl)-sn-glycero-3-phospho]-glycerol + (9Z,12Z)-octadecadienoyl-CoA = 1',3'-bis-[1,2-di-(9Z,12Z-octadecadienoyl)-sn-glycero-3-phospho]-glycerol + CoA [RHEA:43672]
  a long-chain (3S)-3-hydroxy fatty acyl-CoA + NAD(+) = a long-chain 3-oxo-fatty acyl-CoA + NADH + H(+) [RHEA:52656]
  1'-[1,2-di-(9Z,12Z-octadecadienoyl)-sn-glycero-3-phospho]-3'-[1-(9Z,12Z-octadecadienoyl)-sn-glycero-3-phospho]-glycerol + (9Z)-octadecenoyl-CoA = 1'-[1,2-di-(9Z,12Z-octadecadienoyl)-sn-glycero-3-phospho]-3'-[1-(9Z,12Z-octadecadienoyl)-2-(9Z-octadecenoyl)-sn-glycero-3-phospho]-glycerol + CoA [RHEA:43676]
  1'-[1,2-di-(9Z,12Z-octadecadienoyl)-sn-glycero-3-phospho]-3'-[1-(9Z,12Z-octadecadienoyl)-sn-glycero-3-phospho]-glycerol + hexadecanoyl-CoA = 1'-[1,2-di-(9Z,12Z-octadecadienoyl)-sn-glycero-3-phospho]-3'-[1-(9Z,12Z-octadecadienoyl)-2-hexadecanoyl-sn-glycero-3-phospho]-glycerol + CoA [RHEA:43680]
Member: carnitine O-octanoyltransferase (EC 2.3.1.137). Genes: CROT (A0A3B4E347)
  octanoyl-CoA + (R)-carnitine = O-octanoyl-(R)-carnitine + CoA [RHEA:17177]
  4,8-dimethylnonanoyl-CoA + (R)-carnitine = O-4,8-dimethylnonanoyl-(R)-carnitine + CoA [RHEA:44860]
Member: glutamin-(asparagin-)ase (EC 3.5.1.38); asparaginase (EC 3.5.1.1). Genes: ENSPNAG00000003552.2 (A0A3B4E851)
  L-asparagine + H2O = L-aspartate + NH4(+) [RHEA:21016]
Member: 3-hydroxyacyl-CoA dehydrogenase (EC 1.1.1.35); enoyl-CoA hydratase (EC 4.2.1.17); Delta(3)-Delta(2)-enoyl-CoA isomerase (EC 5.3.3.8). Genes: ENSPNAG00000013702.2 (A0A3B4DUH1)
  a (3S)-3-hydroxyacyl-CoA + NAD(+) = a 3-oxoacyl-CoA + NADH + H(+) [RHEA:22432]
  a 4-saturated-(3S)-3-hydroxyacyl-CoA = a (3E)-enoyl-CoA + H2O [RHEA:20724]
  a (3E)-enoyl-CoA = a 4-saturated (2E)-enoyl-CoA [RHEA:45228]
  a (3Z)-enoyl-CoA = a 4-saturated (2E)-enoyl-CoA [RHEA:45900]
  (3S)-hydroxyhexadecanoyl-CoA + NAD(+) = 3-oxohexadecanoyl-CoA + NADH + H(+) [RHEA:31159]
  (3S)-hydroxyhexanoyl-CoA = (2E)-hexenoyl-CoA + H2O [RHEA:30547]
  (3S)-hydroxydecanoyl-CoA = (2E)-decenoyl-CoA + H2O [RHEA:31191]
  (3S)-hydroxydecanoyl-CoA + NAD(+) = 3-oxodecanoyl-CoA + NADH + H(+) [RHEA:31187]
  (3E)-decenoyl-CoA = (2E)-decenoyl-CoA [RHEA:45752]
  (3E)-hexenoyl-CoA = (2E)-hexenoyl-CoA [RHEA:45736]
  (3S)-hydroxyhexadecanoyl-CoA = (2E)-hexadecenoyl-CoA + H2O [RHEA:31163]
  (3Z)-hexenoyl-CoA = (2E)-hexenoyl-CoA [RHEA:45748]
  (3E,5Z)-octadienoyl-CoA = (2E,5Z)-octadienoyl-CoA [RHEA:49932]
  (3E,5Z)-tetradecadienoyl-CoA = (2E,5Z)-tetradecadienoyl-CoA [RHEA:47464]
  (2S,3S)-3-hydroxy-2-methylbutanoyl-CoA = (2E)-2-methylbut-2-enoyl-CoA + H2O [RHEA:31119]
  (3S)-hydroxyhexadecanedioyl-CoA + NAD(+) = 3-oxohexadecanedioyl-CoA + NADH + H(+) [RHEA:40267]
  (2E)-hexadecenedioyl-CoA + H2O = (3S)-hydroxyhexadecanedioyl-CoA [RHEA:40259]
Member: 3-hydroxyacyl-CoA dehydrogenase (EC 1.1.1.35); enoyl-CoA hydratase (EC 4.2.1.17); Delta(3)-Delta(2)-enoyl-CoA isomerase (EC 5.3.3.8). Genes: ENSPNAG00000013702.2 (A0A3B4CBS8)
  a (3S)-3-hydroxyacyl-CoA + NAD(+) = a 3-oxoacyl-CoA + NADH + H(+) [RHEA:22432]
  a 4-saturated-(3S)-3-hydroxyacyl-CoA = a (3E)-enoyl-CoA + H2O [RHEA:20724]
  a (3E)-enoyl-CoA = a 4-saturated (2E)-enoyl-CoA [RHEA:45228]
  a (3Z)-enoyl-CoA = a 4-saturated (2E)-enoyl-CoA [RHEA:45900]
  (3S)-hydroxyhexadecanoyl-CoA + NAD(+) = 3-oxohexadecanoyl-CoA + NADH + H(+) [RHEA:31159]
  (3S)-hydroxyhexanoyl-CoA = (2E)-hexenoyl-CoA + H2O [RHEA:30547]
  (3S)-hydroxydecanoyl-CoA = (2E)-decenoyl-CoA + H2O [RHEA:31191]
  (3S)-hydroxydecanoyl-CoA + NAD(+) = 3-oxodecanoyl-CoA + NADH + H(+) [RHEA:31187]
  (3E)-decenoyl-CoA = (2E)-decenoyl-CoA [RHEA:45752]
  (3E)-hexenoyl-CoA = (2E)-hexenoyl-CoA [RHEA:45736]
  (3S)-hydroxyhexadecanoyl-CoA = (2E)-hexadecenoyl-CoA + H2O [RHEA:31163]
  (3E,5Z)-tetradecadienoyl-CoA = (2E,5Z)-tetradecadienoyl-CoA [RHEA:47464]
  (3E,5Z)-octadienoyl-CoA = (2E,5Z)-octadienoyl-CoA [RHEA:49932]
  (3Z)-hexenoyl-CoA = (2E)-hexenoyl-CoA [RHEA:45748]
  (2E)-hexadecenedioyl-CoA + H2O = (3S)-hydroxyhexadecanedioyl-CoA [RHEA:40259]
  (3S)-hydroxyhexadecanedioyl-CoA + NAD(+) = 3-oxohexadecanedioyl-CoA + NADH + H(+) [RHEA:40267]
  (2S,3S)-3-hydroxy-2-methylbutanoyl-CoA = (2E)-2-methylbut-2-enoyl-CoA + H2O [RHEA:31119]
Member. Genes: ENSPNAG00000003552.2 (A0A3B4E797), ENSPNAG00000018965.2 (A0A3B4E8G7)
  4,8-dimethylnonanoyl-CoA + (R)-carnitine = O-4,8-dimethylnonanoyl-(R)-carnitine + CoA [RHEA:44860]
Member. Genes: ECH1 (A0A3B4BL04)
  (3E,5Z)-octadienoyl-CoA = (2E,4E)-octadienoyl-CoA [RHEA:45244]
  (3E,5Z,8Z,11Z,14Z)-eicosapentaenoyl-CoA = (2E,4E,8Z,11Z,14Z)-eicosapentaenoyl-CoA [RHEA:45224]
Other members. Genes: HSD17B4 (A0A3B4BVJ4)

Pathway: fatty acid beta-oxidation (lipid metabolism) in Pygocentrus nattereri.
